PRPP biosynthesis I

Organism: Leersia perrieri
Source: Plant Reactome R-LPE-1119278

Inferred computationally, by protein orthology, from the curated rice pathway; names of forms and residue numbers follow that pathway's proteins.

Parent pathway: Nucleotide metabolism

Steps:

Step 1. ribose-phosphate diphosphokinase
Inputs: ATP + R5P
Outputs: AMP + PRPP
Takes place in: cytosol
Catalysed by: ribose phosphate diphosphokinase, ribose phosphate diphosphokinase activity (EC 2.7.6.1)
Where:
  R5P = D-ribofuranose 5-phosphate(2-)
  PRPP = 5-O-phosphonato-alpha-D-ribofuranosyl diphosphate(5-)
  ribose phosphate diphosphokinase = any of LPERR01G25230, LPERR06G17620, LPERR02G02000

Members (3): LPERR01G25230, LPERR02G02000, LPERR06G17620